# OLFM2
Organism: Homo sapiens
Evidence: text mining, prediction, high-throughput screens or automatic expansion of pathway diagrams; not curated as such by hand
Identifier: O95897
Protein name: Noelin-2

Text-mined or predicted regulation:
1. Transcription factors without a cited paper, each regulates transcription of OLFM2: ATF1, CTCFL, E2F6, SNAI2, THAP1, ZBTB7A, ZNF143, ZNF165, ZNF384 [ReMap, DoRothEA confidence D]; CEBPA [ARACNe-GTEx, PAZAR, DoRothEA confidence D]; CTCF [ENCODE-distal, PAZAR, DoRothEA confidence D]; E2F1, ESR1, ETS1, FOS, FOXA1, SOX2, STAT1, TFAP2C [PAZAR, DoRothEA confidence D]; EGR1 [PAZAR, ReMap, DoRothEA confidence B]; EP300 [ENCODE-distal]; ZEB1 [JASPAR, ReMap, DoRothEA confidence C]